Ubiquinone biosynthesis in Paragemmobacter kunshanensis

Class: Cofactor biosynthesis. Proteins placed by automatic annotation (unreviewed entries).

Member: 4-hydroxybenzoate polyprenyltransferase (EC 2.5.1.39). Genes: ubiA (G5V65_06330, A0A6M1TQM7)
  all-trans-octaprenyl diphosphate + 4-hydroxybenzoate = 4-hydroxy-3-(all-trans-octaprenyl)benzoate + diphosphate [RHEA:27782]
Member: 2-methoxy-6-polyprenyl-1,4-benzoquinol methylase (EC 2.1.1.201); demethylmenaquinone methyltransferase (EC 2.1.1.163). Genes: ubiE (G5V65_09905, A0A6M1U9M7)
  a 2-methoxy-6-(all-trans-polyprenyl)benzene-1,4-diol + S-adenosyl-L-methionine = a 5-methoxy-2-methyl-3-(all-trans-polyprenyl)benzene-1,4-diol + S-adenosyl-L-homocysteine + H(+) [RHEA:28286]
  a 2-demethylmenaquinol + S-adenosyl-L-methionine = a menaquinol + S-adenosyl-L-homocysteine + H(+) [RHEA:42640]
Member: 3-demethylubiquinol 3-O-methyltransferase (EC 2.1.1.64); 2-polyprenyl-6-hydroxyphenol methylase (EC 2.1.1.222). Genes: ubiG (G5V65_09965, A0A6M1U7W2)
  a 3-demethylubiquinol + S-adenosyl-L-methionine = a ubiquinol + S-adenosyl-L-homocysteine + H(+) [RHEA:44380]
  a 3-(all-trans-polyprenyl)benzene-1,2-diol + S-adenosyl-L-methionine = a 2-methoxy-6-(all-trans-polyprenyl)phenol + S-adenosyl-L-homocysteine + H(+) [RHEA:31411]
Other members. Genes: G5V65_03700 (A0A6M1TJB5), ubiB (G5V65_09900, A0A6M1TT50), G5V65_01180 (A0A6M1U6T1)
